One subsystem of KBase model GCF_000591055.1, a genome-scale metabolic model of Natronomonas moolapensis 8.8.11: 8 reactions and 7 genes.
The model file names no subsystems; reactions are grouped by the subsystem or pathway that their identifiers have in BiGG, VMH, KEGG or MetaCyc, so a group may be only a fragment of its pathway.

reaction | equation | compartment | EC | gene rule | PMID
(S)-malate:NAD+ oxidoreductase | NAD + L-Malate <-> NADH + Oxaloacetate + H+ | cytosol | 1.1.1.299, 1.1.1.37 | mdh | -
acetyl-CoA:oxaloacetate C-acetyltransferase (thioester-hydrolysing) | H2O + Acetyl-CoA + Oxaloacetate -> CoA + H+ + Citrate | cytosol | 2.3.3.1, 2.3.3.16, 2.3.3.3 | citZ | -
citrate hydro-lyase (cis-aconitate-forming) | Citrate <-> H2O + cis-Aconitate | cytosol | 4.2.1.3, 4.2.1.4 | NMLP_RS13095 | -
isocitrate hydro-lyase (cis-aconitate-forming) | Isocitrate <-> H2O + cis-Aconitate | cytosol | 4.2.1.3 | NMLP_RS13095 | -
Succinate:CoA ligase (ADP-forming) | ATP + CoA + Succinate <-> ADP + Phosphate + Succinyl-CoA | cytosol | 6.2.1.5 | sucD and sucC | -
(S)-malate hydro-lyase (fumarate-forming) | L-Malate <-> H2O + Fumarate | cytosol | 4.2.1.2 | NMLP_RS04845 | -
Isocitrate:NADP+ oxidoreductase (decarboxylating) | NADP + Isocitrate <-> NADPH + H+ + Oxalosuccinate | cytosol | 1.1.1.42 | icd | -
oxalosuccinate carboxy-lyase (2-oxoglutarate-forming) | H+ + Oxalosuccinate -> CO2 + 2-Oxoglutarate | cytosol | 1.1.1.42, 4.1.1.- | icd | -

Subsystem: Citrate cycle (TCA cycle)